A6J090
Organism: Rattus norvegicus (translated from human by orthology)
Evidence: text mining, prediction, high-throughput screens or automatic expansion of pathway diagrams; not curated as such by hand
Identifier: A6J090

Text-mined or predicted regulation:
1. Transcription factors without a cited paper, each regulates transcription of A6J090: Batf, Bcl11a, Ebf1, Ep300, Spi1 [ENCODE-distal]